# Streptomycin biosynthesis - Candidatus Protochlamydia amoebophila
KEGG pathway pcu00521
Organism: Candidatus Protochlamydia amoebophila (Prokaryotes > Bacteria > Chlamydiota > Protochlamydia)
The steps and any description are KEGG's general ones. This genome's genes are matched to them by orthology.
Class: Metabolism > Biosynthesis of other secondary metabolites

Streptomycin is an aminocyclitol-aminoglycoside antibiotic produced by Streptomyces griseus. Streptomycin consists of aminocyclitol (streptidine), 6-deoxyhexose (streptose), and N-methyl-L-glucosamine moieties, which are formed by independent biosynthetic pathways. All of the moieties are derived from D-glucose. The streptidine moiety is synthesized via myo-inositol, which is then oxidized at C-1 and transaminated to give scyllo-inosamine. After phosphorylation, the compound is transamidinated by arginine. The same procedure is repeated at the C-3 position. The streptose moiety is made from D-glucose via a dTDP-glucose pathway. The exact biosynthetic route for the N-methyl-L-glucosamine moiety is unknown, though the biosynthetic gene cluster have been proposed.

dTDP-L-Rha biosynthesis, Glc-1P => dTDP-L-Rha (module M00793, complete in this genome):
1) D-Glucose 1-phosphate => dTDP-glucose. dTTP + D-Glucose 1-phosphate <=> Diphosphate + dTDP-glucose (R02328, EC 2.7.7.24). Catalysed by glucose-1-phosphate thymidylyltransferase: PC_RS00595.
2) dTDP-glucose => dTDP-4-oxo-6-deoxy-D-glucose. dTDP-glucose <=> dTDP-4-oxo-6-deoxy-D-glucose + H2O (R06513, EC 4.2.1.46). Catalysed by dTDP-glucose 4,6-dehydratase: PC_RS00610.
3) dTDP-4-oxo-6-deoxy-D-glucose <=> dTDP-4-dehydro-beta-L-rhamnose (R06514, EC 5.1.3.13). Catalysed by dTDP-4-dehydrorhamnose 3,5-epimerase: PC_RS00600.
4) dTDP-4-dehydro-beta-L-rhamnose => dTDP-L-rhamnose. dTDP-L-rhamnose + NADP+ <=> dTDP-4-dehydro-beta-L-rhamnose + NADPH + H+ (R02777, EC 1.1.1.133). Catalysed by dTDP-4-dehydrorhamnose reductase: PC_RS00605.

Further reactions:
  1D-myo-Inositol 3-phosphate => myo-Inositol. 1D-myo-Inositol 3-phosphate + H2O <=> myo-Inositol + Orthophosphate (R01187, EC 3.1.3.25). Catalysed by myo-inositol-1(or 4)-monophosphatase: PC_RS07550.
  D-Glucose => D-Glucose 6-phosphate. ATP + D-Glucose <=> ADP + D-Glucose 6-phosphate (R00299, EC 2.7.1.2). Catalysed by glucokinase: PC_RS04510.

Modules complete in this genome:
  dTDP-L-Rha biosynthesis, Glc-1P => dTDP-L-Rha (M00793)
